Pentose and glucuronate interconversions - Sulfurimonas xiamenensis
KEGG pathway suln00040
Organism: Sulfurimonas xiamenensis (Prokaryotes > Bacteria > Campylobacterota > Sulfurimonas)
Genes are placed on KEGG's reference pathway by orthology. The organism may not use every step.
Only part of this genome's gene assignments is listed here.
Class: Metabolism > Carbohydrate metabolism

[Reactions]
* UDP-glucose <=> UDP-glucuronate. UDP-glucose + H2O + 2 NAD+ <=> UDP-glucuronate + 2 NADH + 2 H+ (R00286, EC 1.1.1.22). Catalysed by UDPglucose 6-dehydrogenase: FJR47_00870.
* D-Glucose 1-phosphate => UDP-glucose. UTP + D-Glucose 1-phosphate <=> Diphosphate + UDP-glucose (R00289, EC 2.7.7.9). Catalysed by UTP--glucose-1-phosphate uridylyltransferase: galU (FJR47_06865).
* D-Ribulose 5-phosphate <=> D-Xylulose 5-phosphate (R01529, EC 5.1.3.1). Catalysed by ribulose-phosphate 3-epimerase: rpe (FJR47_07315).
* D-Ribulose 1-phosphate <=> Glycerone phosphate + Glycolaldehyde (R12696, EC 4.1.2.17). Catalysed by L-fuculose-phosphate aldolase: FJR47_06000.
